DTTP biosynthesis in Allochromatium humboldtianum

Class: Pyrimidine metabolism. Proteins placed by automatic annotation (unreviewed entries).

Member: thymidylate synthase (EC 2.1.1.45). Genes: thyA (HW932_07090, A0A850R5N2)
  dUMP + (6R)-5,10-methylene-5,6,7,8-tetrahydrofolate = 7,8-dihydrofolate + dTMP [RHEA:12104]
